A KEGG organism pathway
Organism: Flagellimonas sp. CMM7 (Prokaryotes > Bacteria > Bacteroidota > Flagellimonas)
Derived from the reference map by orthology, which does not show that the pathway is active here.

[Genes]
LV704_14690: beta-N-acetylhexosaminidase [K12373; EC 3.2.1.52]
LV704_06485: alpha-L-fucosidase [K01206; EC 3.2.1.51]
LV704_11455: alpha-L-fucosidase [K01206; EC 3.2.1.51]
LV704_13825: alpha-L-fucosidase [K01206; EC 3.2.1.51]
LV704_13840: alpha-L-fucosidase [K01206; EC 3.2.1.51]
LV704_05075: N(4)-(beta-N-acetylglucosaminyl)-L-asparaginase [K01444; EC 3.5.1.26]
LV704_13575: glycosyl hydrolase family 30 [K01201; EC 3.2.1.45]

This pathway is Other glycan degradation - Flagellimonas sp. CMM7.
KEGG pathway flb00511
Class: Metabolism > Glycan biosynthesis and metabolism
